Carbohydrate-active enzymes of one genome, by CAZy family (locus or protein name [GenBank protein]).
Glycoside Hydrolases (GH) in 49 proteins; GlycosylTransferases (GT) in 46 proteins; Carbohydrate Esterases (CE) in 7 proteins; Carbohydrate-Binding Modules (CBM) in 9 proteins

GH1
  GZS08_23335 [QHW90201.1]
  GZS08_05690 [QHW87052.1]
  GZS08_04670 [QHW86866.1]
GH2
  GZS08_11255 (UidA) [QHW88057.1]
  GZS08_17525 [QHW89187.1]
  GZS08_03375 (EbgA) [QHW86636.1]
GH3
  GZS08_13790 (NagZ) [QHW88506.1]
  GZS08_08660 (BglX) [QHW87599.1]
GH4
  GZS08_21180 (MelA) [QHW89824.1]
  GZS08_10655 [QHW87947.1]
GH8
  GZS08_01095 (BcsZ) (fragment) [QHW86212.1]
GH13
  GZS08_09670 (AmyA) [QHW87762.1]
  GZS08_20535 (TreC) [QHW89704.1]
  GZS08_00885 (MalS) [QHW86172.1]
  GZS08_12485 [QHW88284.1]
GH23
  GZS08_13130 (EmtA) [QHW88395.1]
  GZS08_19805 (SltY) [QHW89588.1]
  GZS08_06330 (MltF) [QHW87160.1]
  GZS08_04360 (MltC) [QHW90248.1]
GH23+CBM50+CBM50
  GZS08_18685 (MltD) [QHW89384.1]
GH24
  GZS08_13540 [QHW88462.1]
GH25
  GZS08_08815 [QHW87627.1]
GH31
  GZS08_00435 (YicI) [QHW86086.1]
  GZS08_22565 (YihQ) [QHW90067.1]
GH32
  GZS08_07285 [QHW87340.1]
  GZS08_23920 [QHW90494.1]
GH36
  GZS08_23910 [QHW90492.1]
GH37
  GZS08_01155 (TreF) [QHW86224.1]
  GZS08_13110 [QHW88391.1]
GH38
  GZS08_15680 (MngB) [QHW88855.1]
GH63
  GZS08_03355 (YgjK) [QHW86632.1]
GH65
  GZS08_12450 (YcjT) [QHW88278.1]
GH73
  GZS08_13920 (FlgJ) [QHW88531.1]
GH77
  GZS08_01660 (MalQ) [QHW86318.1]
GH102
  GZS08_05200 (MltA) [QHW86959.1]
GH103
  GZS08_05765 (MltB) [QHW87067.1]
GH104
  GZS08_18280 [QHW89309.1]
GH108
  GZS08_07400 [QHW87359.1]
GH186
  GZS08_14075 (MdoG) [QHW90342.1]
  GZS08_12060 [QHW88207.1]
GHnc
  GZS08_23980 [QHW90499.1]
  GZS08_04990 [QHW86922.1]
  GZS08_00890 [QHW86173.1]
  GZS08_13840 (YceG) [QHW88516.1]
GT2
  GZS08_00640 (WaaH) [QHW86126.1]
  GZS08_09045 [QHW87666.1]
  GZS08_14070 (MdoH) [QHW88559.1]
  GZS08_17440 [QHW89172.1]
  GZS08_14200 (PgaC) [QHW88581.1]
  GZS08_08055 (ArnC) [QHW87486.1]
  GZS08_01085 (BcsA) [QHW86210.1]
  GZS08_09060 [QHW87669.1]
GT4
  GZS08_09050 [QHW87667.1]
  GZS08_00580 (WaaB) [QHW86114.1]
  GZS08_09120 (WbdC) (fragment) [QHW90287.1]
  GZS08_16505 [QHW88998.1]
  GZS08_00605 [QHW86119.1]
  GZS08_16490 [QHW90360.1]
  GZS08_16485 [QHW88995.1]
  GZS08_00565 (RfaG) [QHW86111.1]
  GZS08_20310 (CapU) [QHW89668.1]
GT5
  GZS08_01600 (GlgA) [QHW86308.1]
GT8
  GZS08_00590 (RfaJ) [QHW86116.1]
  GZS08_00585 (WaaO) [QHW86115.1]
  GZS08_00575 [QHW86113.1]
GT9
  GZS08_00620 (RfaF) [QHW86122.1]
  GZS08_00560 (RfaQ) [QHW86110.1]
  GZS08_00615 (RfaC) [QHW86121.1]
GT19
  GZS08_18835 (LpxB) [QHW89408.1]
GT20
  GZS08_09830 (OtsA) [QHW87790.1]
GT26
  GZS08_22975 (RffM) [QHW90138.1]
GT28
  GZS08_19285 (MurG) [QHW89495.1]
GT30
  GZS08_00555 (WaaA) [QHW86109.1]
GT35
  GZS08_01655 (MalP) [QHW86317.1]
  GZS08_01605 (GlgP) [QHW86309.1]
GT51
  GZS08_06525 (PbpC) [QHW87199.1]
  GZS08_01760 (MrcA) [QHW86338.1]
  GZS08_19000 (MrcB) [QHW89439.1]
  GZS08_02705 (MtgA) [QHW86511.1]
GT56
  GZS08_22985 (RffT) [QHW90140.1]
GT73
  GZS08_00600 (WaaZ) [QHW86118.1]
GT83
  GZS08_08040 (ArnT) [QHW87483.1]
GT119
  GZS08_16160 (MrdB) [QHW88935.1]
  GZS08_19290 (FtsW) [QHW89496.1]
GT120
  GZS08_22980 (WzyE) [QHW90139.1]
GT121
  GZS08_00610 (RfaL) [QHW86120.1]
GT124
  GZS08_09065 [QHW87670.1]
GTnc
  GZS08_09075 [QHW87671.1]
  GZS08_16575 (NrfB) [QHW89011.1]
GTnc+GTnc
  GZS08_16475 [QHW88993.1]
CE4+GH153
  GZS08_14195 (PgaB) [QHW88580.1]
CE8
  GZS08_15465 [QHW88823.1]
CE9
  GZS08_03080 (NagA) [QHW86580.1]
  GZS08_15970 (NagA) [QHW88905.1]
CE11
  GZS08_19255 (LpxC) [QHW89489.1]
CEnc
  GZS08_20145 [QHW90393.1]
  GZS08_10660 (ChbG) [QHW87948.1]
CBM5+CBM5+CBM5+CBM5+CBM5+GH18
  GZS08_02050 (ChiA) [QHW86395.1]
CBM34+GH13
  GZS08_17250 (MalZ) [QHW89138.1]
CBM48+GH13
  GZS08_01590 (GlgX) [QHW86306.1]
  GZS08_01585 (GlgB) [QHW86305.1]
CBM50
  GZS08_10025 (MepM) [QHW87827.1]
  GZS08_04855 [QHW86900.1]
  GZS08_05945 (KbP) [QHW87098.1]
  GZS08_05555 (NlpD) [QHW87026.1]

The entry described above is Escherichia coli 163.